Organism: Mikania micrantha. Proteins placed by automatic annotation (unreviewed entries).

Other members. Genes: E3N88_37054 (A0A5N6M5K0), E3N88_19387 (A0A5N6NN15)

Pathway: phospholipid metabolism (lipid metabolism) in Mikania micrantha.
